# RNA biosynthesis > RNA polymerase II-dependent transcription > transcription co-activation > SAGA complex > DUB histone deubiquitinating module > component SGF11

Organism: Beta vulgaris subsp. vulgaris
Source: MapMan bin assignment (MapMan store resource 534)

Genes assigned to this bin (1):
- bv3_057600_injo

Identifier: 15.3.4.3.2.1
Parent bin: RNA biosynthesis > RNA polymerase II-dependent transcription > transcription co-activation > SAGA complex > DUB histone deubiquitinating module
